One subsystem of EMBL GEMs Collinsella phocaeensis Marseille P3245, a genome-scale metabolic model of Collinsella phocaeensis Marseille P3245: 66 reactions and 56 genes.
The model file names no subsystems; reactions are grouped by the subsystem or pathway that their identifiers have in BiGG, VMH, KEGG or MetaCyc, so a group may be only a fragment of its pathway.

1. S-Propane-1,2-diol facilitated transport
   (S)-Propane-1,2-diol [extracellular space] <-> (S)-Propane-1,2-diol [cytosol]

2. Lacaldehyde reductase (S-propane-1,2-diol forming), EC 1.1.1.77
   H+ + L-Lactaldehyde + NADH <-> (S)-Propane-1,2-diol + NAD+  (cytosol)
   Genes: WP_072414522.1 or WP_072414656.1

3. Alcohol dehydrogenase (methanol), EC 1.1.1.244
   Methanol + NAD+ <-> Formaldehyde + H+ + NADH  (cytosol)
   Genes: WP_072414522.1

4. Alcohol dehydrogenase (glycerol), EC 1.1.1.72
   D-Glyceraldehyde + H+ + NADH <-> Glycerol + NAD+  (cytosol)
   Genes: WP_072414522.1

5. Glycerol dehydrogenase, EC 1.1.1.6
   Glycerol + NAD+ -> Dihydroxyacetone + H+ + NADH  (cytosol)
   Genes: WP_072414898.1 or WP_072415607.1

6. Glycerol kinase, EC 2.7.1.30
   ATP + Glycerol -> ADP + Glycerol 3-phosphate + H+  (cytosol)
   Genes: WP_072414757.1

7. Glycerol-3-phosphate dehydrogenase (NADP), EC 1.1.1.94
   Glycerol 3-phosphate + NADP+ <-> Dihydroxyacetone phosphate + H+ + NADPH  (cytosol)
   Genes: WP_072415520.1

8. Tagatose-bisphosphate aldolase, EC 4.1.2.40
   D-Tagatose 1,6-biphosphate <-> Dihydroxyacetone phosphate + Glyceraldehyde 3-phosphate  (cytosol)

9. Glycerol-3-phosphatase, EC 3.1.3.21
   Glycerol 3-phosphate + H2O -> Glycerol + Phosphate  (cytosol)
   Genes: WP_072415789.1

10. Alcohol dehydrogenase (butanol), EC 1.1.1, 1.1.1.-
   NAD+ + Butanol <-> Butanal + H+ + NADH  (cytosol)
   Genes: WP_072414518.1 or WP_072414522.1

11. Allantoate amidohydrolase, EC 3.5.3.9
   Allantoate + 2 H+ + 2 H2O -> CO2 + 2 Ammonium + (-)-Ureidoglycolate  (cytosol)
   Genes: WP_072415273.1

12. Ureidoglycolate dehydrogenase, EC 1.1.1.350
   NAD+ + (-)-Ureidoglycolate -> H+ + NADH + Oxalureate  (cytosol)
   Genes: WP_072415275.1

13. Altronate hydrolase, EC 4.2.1.7
   D-Altronate -> 2-Dehydro-3-deoxy-D-gluconate + H2O  (cytosol)
   Genes: WP_072414897.1

14. 2-dehydro-3-deoxygluconokinase, EC 2.7.1.45
   2-Dehydro-3-deoxy-D-gluconate + ATP -> 2-Dehydro-3-deoxy-D-gluconate 6-phosphate + ADP + H+  (cytosol)

15. N-acetyl-D-mannosamine kinase, EC 2.7.1.60
   N-Acetyl-D-mannosamine + ATP -> N-Acetyl-D-mannosamine 6-phosphate + ADP + H+  (cytosol)

16. N-acetylmannosamine 6-phosphate epimerase, EC 5.1.3.9
   N-Acetyl-D-mannosamine 6-phosphate <-> N-Acetyl-D-glucosamine 6-phosphate  (cytosol)
   Genes: WP_072415668.1

17. N-acetylglucosamine-6-phosphate deacetylase, EC 3.5.1.25
   N-Acetyl-D-glucosamine 6-phosphate + H2O -> Acetate + D-Glucosamine 6-phosphate  (cytosol)
   Genes: WP_072414985.1

18. Glucosamine-6-phosphate deaminase, EC 3.5.99.6
   D-Glucosamine 6-phosphate + H2O -> D-Fructose 6-phosphate + Ammonium  (cytosol)
   Genes: WP_072414438.1 or WP_072414984.1

19. D-fructose 6-phosphate phosphatase
   D-Fructose 6-phosphate + H2O -> D-Fructose + Phosphate  (cytosol)
   Genes: WP_072415789.1

20. Hexokinase (D-fructose:ATP), EC 2.7.1.4
   ATP + D-Fructose -> ADP + D-Fructose 6-phosphate + H+  (cytosol)
   Genes: WP_072415161.1

21. Mannitol-1-phosphate 5-dehydrogenase, EC 1.1.1.17
   D-Mannitol 1-phosphate + NAD+ <-> D-Fructose 6-phosphate + H+ + NADH  (cytosol)
   Genes: WP_072414550.1

22. L-arabinose isomerase, EC 5.3.1.4
   L-Arabinose <-> L-Ribulose  (cytosol)
   Genes: WP_072414612.1

23. L-ribulokinase (L-ribulose), EC 2.7.1.16
   ATP + L-Ribulose -> ADP + H+ + L-Ribulose 5-phosphate  (cytosol)
   Genes: WP_072414611.1

24. L-ribulose-phosphate 4-epimerase, EC 5.1.3.4
   L-Ribulose 5-phosphate <-> D-Xylulose 5-phosphate  (cytosol)
   Genes: WP_072414728.1 or WP_072414915.1

25. Arginine deiminase, EC 3.5.3.6
   L-Arginine + H2O -> L-Citrulline + Ammonium  (cytosol)
   Genes: WP_072415299.1

26. 3,5-cyclic-nucleotide phosphodiesterase
   H2O + Cyclic diguanosine monophosphate -> H+ + 5-Phosphoguanylyl(3->5)guanosine  (cytosol)
   Genes: WP_072415751.1 or WP_083581519.1

27. Cytidine hydrolase, EC 3.2.2.8
   Cytidine + H2O -> Cytosine + D-Ribose  (cytosol)
   Genes: WP_072415162.1

28. Ribokinase, EC 2.7.1.15
   ATP + D-Ribose -> ADP + H+ + Alpha-D-Ribose 5-phosphate  (cytosol)
   Genes: WP_072415155.1 or WP_072415161.1 or WP_072415165.1

29. Phosphopentomutase, EC 5.4.2, 5.4.2.2, 5.4.2.7
   Alpha-D-Ribose 1-phosphate <-> Alpha-D-Ribose 5-phosphate  (cytosol)
   Genes: WP_072414743.1

30. Ribose 5-phosphate phosphatase
   H2O + Alpha-D-Ribose 5-phosphate -> Phosphate + D-Ribose  (cytosol)
   Genes: WP_072415789.1

31. Deoxyribokinase, EC 2.7.1.15
   ATP + Deoxyribose -> 2-Deoxy-D-ribose 5-phosphate + ADP + H+  (cytosol)
   Genes: WP_072415155.1 or WP_072415161.1

32. Deoxyribose-phosphate aldolase, EC 4.1.2.4
   2-Deoxy-D-ribose 5-phosphate -> Acetaldehyde + Glyceraldehyde 3-phosphate  (cytosol)

33. Fatty acid oxidation (Butanoyl-CoA )
   Butanoyl-CoA + FAD + H2O + NAD+ -> Acetoacetyl-CoA + FADH2 + H+ + NADH  (cytosol)

34. Fructose-1-phosphate kinase, EC 2.7.1.56
   ATP + D-Fructose 1-phosphate -> ADP + D-Fructose 1,6-bisphosphate + H+  (cytosol)
   Genes: WP_072415353.1 or WP_072415354.1

35. L-galactonate oxidoreductase, EC 1.1.1.
   L-Galactonate + NAD+ -> H+ + NADH + D-Tagaturonate  (cytosol)
   Genes: WP_072414549.1

36. Tagaturonate reductase, EC 1.1.1.58
   D-Altronate + NAD+ <-> H+ + NADH + D-Tagaturonate  (cytosol)

37. Galactitol-1-phosphate dehydrogenase, EC 1.1.1.251, 1.1.1.
   Galactitol 1-phosphate + NAD+ <-> H+ + NADH + D-Tagatose 6-phosphate  (cytosol)

38. Phosphofructokinase, EC 2.7.1.56
   ATP + D-Tagatose 6-phosphate -> ADP + H+ + D-Tagatose 1,6-biphosphate  (cytosol)
   Genes: WP_072415887.1

39. Hydroxypyruvate reductase (NADH), EC 1.1.1.81
   H+ + Hydroxypyruvate + NADH -> (R)-Glycerate + NAD+  (cytosol)
   Genes: WP_072414893.1 or WP_072415266.1

40. Ketoinositol reductase
   Myo-Inositol + NADP+ <-> H+ + NADPH + 2-Inosose  (cytosol)
   Genes: WP_083581436.1

41. Lactaldehyde dehydrogenase, EC 1.2.1.22
   H2O + L-Lactaldehyde + NAD+ -> 2 H+ + L-Lactate + NADH  (cytosol)
   Genes: WP_072414518.1

42. 2-Oxobutanoate formate lyase, EC 2.3.1.54
   2-Oxobutanoate + CoA -> Formate + Propanoyl-CoA  (cytosol)
   Genes: WP_072415241.1 or (WP_072414432.1 and WP_072415241.1) or (WP_072414520.1 and WP_072414521.1)

43. Pyruvate synthase
   2-Oxobutanoate + CoA + Ferredoxin (oxidized form 4:2) <-> CO2 + H+ + Propanoyl-CoA + Ferredoxin (reduced form 4:2)  (cytosol)

44. Phosphate acetyltransferase, EC 2.3.1.8
   Phosphate + Propanoyl-CoA -> CoA + Propanoyl phosphate  (cytosol)
   Genes: WP_072415698.1

45. Propionate kinase, EC 2.7.2.15
   ADP + Propanoyl phosphate <-> ATP + Propionate (n-C3:0)  (cytosol)
   Genes: WP_072415702.1

46. Acetate-CoA ligase (ADP-forming), EC 6.2.1.13
   ATP + CoA + Propionate (n-C3:0) -> ADP + Phosphate + Propanoyl-CoA  (cytosol)

47. Phosphoglycolate phosphatase, EC 3.1.3.18
   2-Phosphoglycolate + H2O -> Glycolate + Phosphate  (cytosol)
   Genes: WP_072414707.1 or WP_072415094.1 or WP_072415688.1 or WP_072415690.1 or WP_083581564.1

48. Phosphoglucomutase, EC 5.4.2.5
   D-Glucose 1-phosphate <-> D-Glucose 6-phosphate  (cytosol)
   Genes: WP_072414440.1 or WP_072414743.1 or WP_072414894.1 or WP_072415094.1 or WP_072415333.1 or WP_072415425.1 or WP_072415681.1

49. Phosphomannomutase, EC 5.4.2.8
   D-Mannose 1-phosphate <-> D-Mannose 6-phosphate  (cytosol)
   Genes: WP_072414743.1 or WP_072414774.1

50. Mannose 6-phosphate phosphatase
   H2O + D-Mannose 6-phosphate -> D-Mannose + Phosphate  (cytosol)
   Genes: WP_072415789.1

51. Hexokinase (D-mannose:ATP), EC 2.7.1.7
   ATP + D-Mannose -> ADP + H+ + D-Mannose 6-phosphate  (cytosol)

52. UDPglucose 4-epimerase, EC 5.1.3.2
   UDPglucose <-> UDPgalactose  (cytosol)
   Genes: WP_072414580.1 or WP_072415207.1

53. Uridine hydrolase, EC 3.2.2.3
   H2O + Uridine -> D-Ribose + Uracil  (cytosol)
   Genes: WP_072415162.1

54. Xylose isomerase, EC 5.3.1.5
   D-Xylose <-> D-Xylulose  (cytosol)

55. Xylulokinase, EC 2.7.1.17
   ATP + D-Xylulose -> ADP + H+ + D-Xylulose 5-phosphate  (cytosol)

56. L-xylulokinase, EC 2.7.1.53
   ATP + L-Xylulose -> ADP + H+ + L-Xylulose 5-phosphate  (cytosol)

57. L-xylulose 5-phosphate 3-epimerase, EC 5.1.3.22
   L-Xylulose 5-phosphate -> L-Ribulose 5-phosphate  (cytosol)
   Genes: WP_072414728.1

58. Amylomaltase (maltotriose), EC 2.4.1.25
   Maltose + Maltotriose -> D-Glucose + Maltotetraose  (cytosol)
   Genes: WP_072415419.1

59. Amylomaltase (maltotetraose), EC 2.4.1.25
   Maltose + Maltotetraose -> D-Glucose + Maltopentaose  (cytosol)
   Genes: WP_072415419.1

60. Amylomaltase (maltopentaose), EC 2.4.1.25
   Maltose + Maltopentaose -> D-Glucose + Maltohexaose  (cytosol)
   Genes: WP_072415419.1

61. Amylomaltase (maltohexaose), EC 2.4.1.25
   Maltose + Maltohexaose -> D-Glucose + Maltoheptaose  (cytosol)
   Genes: WP_072415419.1

62. Maltodextrin glucosidase (maltoheptaose), EC 3.2.1.20
   H2O + Maltoheptaose -> D-Glucose + Maltohexaose  (cytosol)
   Genes: WP_072415761.1

63. Maltodextrin glucosidase (maltohexaose), EC 3.2.1.20
   H2O + Maltohexaose -> D-Glucose + Maltopentaose  (cytosol)
   Genes: WP_072415761.1

64. Maltodextrin glucosidase (maltopentaose), EC 3.2.1.74
   H2O + Maltopentaose -> D-Glucose + Maltotetraose  (cytosol)
   Genes: WP_072415761.1

65. Maltodextrin glucosidase (maltotetraose)
   H2O + Maltotetraose -> D-Glucose + Maltotriose  (cytosol)
   Genes: WP_072415761.1

66. Maltodextrin glucosidase (maltotriose), EC 3.2.1.20
   H2O + Maltotriose -> D-Glucose + Maltose  (cytosol)
   Genes: WP_072415761.1

Genes: WP_072414985.1, WP_072414522.1, WP_072414518.1, WP_072415273.1, WP_072414897.1, WP_072415419.1, WP_072415668.1, WP_072414612.1, WP_072415299.1, WP_072415751.1, WP_083581519.1, WP_072415162.1, WP_072415155.1, WP_072415161.1, WP_072415789.1, WP_072415353.1, WP_072415354.1, WP_072415520.1, WP_072414438.1, WP_072414984.1, WP_072414549.1, WP_072414898.1, WP_072415607.1, WP_072414757.1, WP_072414893.1, WP_072415266.1, WP_083581436.1, WP_072414656.1, WP_072414550.1, WP_072415761.1, WP_072415241.1, WP_072414432.1, WP_072414520.1, WP_072414521.1, WP_072415887.1, WP_072414707.1, WP_072415094.1, WP_072415688.1, WP_072415690.1, WP_083581564.1, WP_072414440.1, WP_072414743.1, WP_072414894.1, WP_072415333.1, WP_072415425.1, WP_072415681.1, WP_072414774.1, WP_072415702.1, WP_072415698.1, WP_072415165.1, WP_072414611.1, WP_072414728.1, WP_072414915.1, WP_072414580.1, WP_072415207.1, WP_072415275.1

Subsystem: Alternate Carbon Metabolism